# Phytohormone action > signalling peptides > NCRP (non-cysteine-rich-peptide) category > phytosulfokine activity > pythosulfokine peptide receptor (PSKR)

Organism: Hordeum vulgare
Source: MapMan bin assignment (PLAZA 5.0)

Genes assigned to this bin (4):
Horvu_MOREX_2H01G383900, Horvu_MOREX_2H01G754100, Horvu_MOREX_6H01G053100, Horvu_MOREX_6H01G349000

Identifier: 11.10.1.2.2
Parent bin: Phytohormone action > signalling peptides > NCRP (non-cysteine-rich-peptide) category > phytosulfokine activity
